A KEGG organism pathway
Organism: Acinetobacter indicus (Prokaryotes > Bacteria > other Gammaproteobacteria > Acinetobacter)
The steps and any description are KEGG's general ones. This genome's genes are matched to them by orthology.

## Reaction sequence 1
(1) L-Glutamate => L-Glutamyl-tRNA(Glu). tRNA(Glu) + L-Glutamate + ATP <=> L-Glutamyl-tRNA(Glu) + Diphosphate + AMP (R05578, EC 6.1.1.17). Catalysed by glutamyl-tRNA synthetase: CTZ23_01390.
(2) L-Glutamyl-tRNA(Glu) => (S)-4-Amino-5-oxopentanoate. L-Glutamyl-tRNA(Glu) + NADPH + H+ <=> (S)-4-Amino-5-oxopentanoate + tRNA(Glu) + NADP+ (R04109, EC 1.2.1.70). Catalysed by glutamyl-tRNA reductase: CTZ23_11000.
(3) (S)-4-Amino-5-oxopentanoate => 5-Aminolevulinate. 5-Aminolevulinate <=> (S)-4-Amino-5-oxopentanoate (R02272, EC 5.4.3.8). Catalysed by glutamate-1-semialdehyde 2,1-aminomutase: hemL (CTZ23_05380).
(4) 5-Aminolevulinate => Porphobilinogen. 2 5-Aminolevulinate <=> Porphobilinogen + 2 H2O (R00036, EC 4.2.1.24). Catalysed by porphobilinogen synthase: hemB (CTZ23_11900).
(5) Porphobilinogen => Hydroxymethylbilane. 4 Porphobilinogen + H2O <=> Hydroxymethylbilane + 4 Ammonia (R00084, EC 2.5.1.61). Catalysed by hydroxymethylbilane synthase: CTZ23_14000.
(6) Hydroxymethylbilane => Uroporphyrinogen III. Hydroxymethylbilane <=> Uroporphyrinogen III + H2O (R03165, EC 4.2.1.75). Catalysed by uroporphyrinogen-III synthase: CTZ23_13995.
(7) Uroporphyrinogen III => Coproporphyrinogen III. Uroporphyrinogen III <=> Coproporphyrinogen III + 4 CO2 (R03197, EC 4.1.1.37). Catalysed by uroporphyrinogen decarboxylase: CTZ23_10360.
(8) Coproporphyrinogen III => Protoporphyrinogen IX. Coproporphyrinogen III + Oxygen <=> Protoporphyrinogen IX + 2 CO2 + 2 H2O (R03220, EC 1.3.3.3). Catalysed by coproporphyrinogen III oxidase: CTZ23_01790. Alternatively: Coproporphyrinogen III + 2 S-Adenosyl-L-methionine <=> Protoporphyrinogen IX + 2 CO2 + 2 L-Methionine + 2 5'-Deoxyadenosine (R06895, EC 1.3.98.3). Catalysed by oxygen-independent coproporphyrinogen III oxidase: hemN (CTZ23_01795).
(9) Protoporphyrinogen IX => Protoporphyrin. Protoporphyrinogen IX + 3 Acceptor <=> Protoporphyrin + 3 Reduced acceptor (R12605, EC 1.3.99.-). Catalysed by protoporphyrinogen IX oxidase: CTZ23_12105.
(10) Protoporphyrin => Heme. Protoporphyrin + Fe2+ <=> Heme + 2 H+ (R00310, EC 4.98.1.1). Catalysed by protoporphyrin/coproporphyrin ferrochelatase: CTZ23_13425.

## Reaction sequence 2
(1) L-Glutamyl-tRNA(Glu) => (S)-4-Amino-5-oxopentanoate. Reaction R04109 (CTZ23_11000), as in step 2 of reaction sequence 1.
(2) (S)-4-Amino-5-oxopentanoate => 5-Aminolevulinate. Reaction R02272 (hemL), as in step 3 of reaction sequence 1.
(3) 5-Aminolevulinate => Porphobilinogen. Reaction R00036 (hemB), as in step 4 of reaction sequence 1.
(4) Porphobilinogen => Hydroxymethylbilane. Reaction R00084 (CTZ23_14000), as in step 5 of reaction sequence 1.
(5) Hydroxymethylbilane => Uroporphyrinogen III. Reaction R03165 (CTZ23_13995), as in step 6 of reaction sequence 1.
(6) Uroporphyrinogen III => Precorrin 2. 2 S-Adenosyl-L-methionine + Uroporphyrinogen III <=> 2 S-Adenosyl-L-homocysteine + Precorrin 2 (R03194, EC 2.1.1.107). Catalysed by uroporphyrin-III C-methyltransferase / precorrin-2 dehydrogenase / sirohydrochlorin ferrochelatase: cobA (CTZ23_11145).
(7) Precorrin 2 => Sirohydrochlorin. Precorrin 2 + NAD+ <=> Sirohydrochlorin + NADH + H+ (R03947, EC 1.3.1.76). Catalysed by uroporphyrin-III C-methyltransferase / precorrin-2 dehydrogenase / sirohydrochlorin ferrochelatase: cobA.
(8) Sirohydrochlorin => Siroheme. Siroheme + 2 H+ <=> Fe2+ + Sirohydrochlorin (R02864, EC 4.99.1.4). Catalysed by uroporphyrin-III C-methyltransferase / precorrin-2 dehydrogenase / sirohydrochlorin ferrochelatase: cobA.

## Further reactions
Cob(II)yrinate a,c diamide => Adenosyl cobyrinate a,c diamide. 2 ATP + 2 Cob(II)yrinate a,c diamide + [Reduced NADPH---hemoprotein reductase] <=> 2 Triphosphate + 2 Adenosyl cobyrinate a,c diamide + [Oxidized NADPH---hemoprotein reductase] (R12184, EC 2.5.1.17). Catalysed by cob(I)alamin adenosyltransferase: CTZ23_03155.
Coproporphyrin III => Fe-coproporphyrin III. Fe-coproporphyrin III + 2 H+ <=> Coproporphyrin III + Fe2+ (R11329, EC 4.99.1.9). Catalysed by protoporphyrin/coproporphyrin ferrochelatase: CTZ23_13425.
Cob(I)yrinate a,c diamide => Adenosyl cobyrinate a,c diamide. Cob(I)yrinate a,c diamide + ATP <=> Adenosyl cobyrinate a,c diamide + Triphosphate (R05220, EC 2.5.1.17). Catalysed by cob(I)alamin adenosyltransferase: CTZ23_03155.
Uroporphyrinogen I => Coproporphyrinogen I. Uroporphyrinogen I <=> Coproporphyrinogen I + 4 CO2 (R04972, EC 4.1.1.37). Catalysed by uroporphyrinogen decarboxylase: CTZ23_10360.
Fe2+ => Fe3+. Oxygen + 4 Fe2+ + 4 H+ <=> 4 Fe3+ + 2 H2O (R00078, EC 1.16.3.1). Catalysed by bacterioferritin: bfr (CTZ23_01540), bfr (CTZ23_11425).
Heme => Heme O. Heme + H2O + trans,trans-Farnesyl diphosphate <=> Heme O + Diphosphate (R07411, EC 2.5.1.141). Catalysed by heme o synthase: CTZ23_05870.
Cob(I)alamin => Cobamide coenzyme. ATP + Cob(I)alamin <=> Triphosphate + Cobamide coenzyme (R01492, EC 2.5.1.17). Catalysed by cob(I)alamin adenosyltransferase: CTZ23_03155.
Cobinamide => Adenosyl cobinamide. ATP + Cobinamide <=> Triphosphate + Adenosyl cobinamide (R07268, EC 2.5.1.17). Catalysed by cob(I)alamin adenosyltransferase: CTZ23_03155.

This pathway is Porphyrin metabolism - Acinetobacter indicus.
KEGG pathway aid00860
Class: Metabolism > Metabolism of cofactors and vitamins

Porphyrins are a group of chemical compounds with the backbone ring structure consisting of four linked pyrrole units. Metal complexes of porphyrins, as well as those of corrinoids with the one-carbon shorter ring structure, play important biological roles. They include iron-containing heme, magnesium-containing chlorophyll, nickel-containing coenzyme F430 and cobalt-containing cobamide (such as vitamin B12 coenzyme) as shown in this map.

## Modules complete in this genome
Heme biosynthesis, plants and bacteria, glutamate => heme (M00121)
Siroheme biosynthesis, glutamyl-tRNA => siroheme (M00846)
